Coenzyme A biosynthesis in Lactobacillus hominis DSM 23910 = CRBIP 24.179

Class: Cofactor biosynthesis. Proteins placed by automatic annotation (unreviewed entries).

Sub-pathway: CoA from (R)-pantothenate
Step 1 of 5: pantothenate kinase (EC 2.7.1.33). Genes: BN55_08080 (I7IVH5)
  (R)-pantothenate + ATP = (R)-4'-phosphopantothenate + ADP + H(+) [RHEA:16373]
Step 4 of 5: pantetheine-phosphate adenylyltransferase (EC 2.7.7.3). Genes: coaD (BN55_03205, I7JU34)
  (R)-4'-phosphopantetheine + ATP + H(+) = 3'-dephospho-CoA + diphosphate [RHEA:19801]
Step 5 of 5: dephospho-CoA kinase (EC 2.7.1.24). Genes: coaE (BN55_00300, I7L9Y3)
  3'-dephospho-CoA + ATP = ADP + CoA + H(+) [RHEA:18245]
